Organism: Caballeronia concitans. Proteins placed by automatic annotation (unreviewed entries).

Sub-pathway: FMN from riboflavin (ATP route)
Step 1 of 1: riboflavin kinase (EC 2.7.1.26); FAD synthase (EC 2.7.7.2). Genes: AWB72_00780 (A0A658QS14)
  riboflavin + ATP = FMN + ADP + H(+) [RHEA:14357]
  FMN + ATP + H(+) = FAD + diphosphate [RHEA:17237]

Pathway: FMN biosynthesis (cofactor biosynthesis) in Caballeronia concitans.
